# Cell cycle organisation > DNA replication > elongation > DNA polymerase epsilon complex > catalytic component POL2/POLE1

Organism: Oryza sativa ssp. indica
Source: MapMan bin assignment (PLAZA 5.0)

Genes assigned to this bin (1):
- OsR498G0203906700.01

Identifier: 13.2.3.3.1
Parent bin: Cell cycle organisation > DNA replication > elongation > DNA polymerase epsilon complex
